Pathway: Phosphonate and phosphinate metabolism - Streptomyces castrisilvae
KEGG pathway scat00440
Organism: Streptomyces castrisilvae (Prokaryotes > Bacteria > Actinomycetota > Streptomyces)
Projected from a reference pathway through KEGG orthologs, so not all of it need apply to this organism.
Only part of this genome's gene assignments is listed here.
Class: Metabolism > Metabolism of other amino acids

Natural products containing carbon-phosphorous bonds, so-called C-P compounds, are derivatives of phosphonate and phosphinate with substitution of alkyl group for hydrogen of phosphorus-hydrogen bonds. C-P compounds have been found in many organisms, but only protists and bacteria, mostly Actinobacteria, have biosynthetic capacity. A common reaction in the biosynthetic pathway is C-P bond forming reaction from phosphoenolpyruvate (PEP) to phosphonopyruvate (PnPy) catalyzed by PEP phosphomutase. 2-Aminoethylphosphonate (AEP) is the most abundant C-P compound in the natural world. AEP derivatives include phosphonoprotein, phosphonoglycan, and phosphonolipid. Other known C-P compounds are bioactive substances used in medicine (antibiotics) and agriculture (herbicide) such as fosfomycin, FR-33289, rhizocticin, and bialaphos.

Reactions:
  3-Phosphonopyruvate => Phosphonoacetaldehyde. 3-Phosphonopyruvate <=> Phosphonoacetaldehyde + CO2 (R04053, EC 4.1.1.82). Catalysed by phosphonopyruvate decarboxylase: aepY (P8A18_04910).
